FMN biosynthesis in Galdieria sulphuraria

Class: Cofactor biosynthesis. Proteins placed by automatic annotation (unreviewed entries).

Other members. Genes: Gasu_37890 (M2XYL2)
